Organism: Homo sapiens
Evidence: text mining, prediction, high-throughput screens or automatic expansion of pathway diagrams; not curated as such by hand

Text-mined or predicted regulation:
- E2F4 (Transcription factor E2F4) regulates transcription of [this gene product] [PAZAR, DoRothEA confidence D; PMID 21247883]
- Transcription factors without a cited paper, each regulates transcription of [this gene product]: CTCF, EGR1, ETS1, TFAP2C [PAZAR, DoRothEA confidence D]; ZEB1 [ENCODE-proximal]

Target: XKR8
Identifier: Q9H6D3
Protein name: XK-related protein 8